Nucleotide excision repair - Mycobacterium florentinum
KEGG pathway mfj03420
Organism: Mycobacterium florentinum (Prokaryotes > Bacteria > Actinomycetota > Mycobacterium)
The steps and any description are KEGG's general ones. This genome's genes are matched to them by orthology.
Class: Genetic Information Processing > Replication and repair

Genes
* ligA (MFLOJ_17480): DNA ligase A [K01972; EC 6.5.1.2]
* MFLOJ_09660: DNA polymerase I [K02335; EC 2.7.7.7]
* uvrD2 (MFLOJ_21020): ATP-dependent DNA helicase UvrD2 [K03657; EC 5.6.2.4]
* MFLOJ_21080: ATP-dependent DNA helicase [K03657; EC 5.6.2.4]
* uvrD1 (MFLOJ_45650): ATP-dependent DNA helicase UvrD1 [K03657; EC 5.6.2.4]
* uvrA (MFLOJ_09520): UvrABC system protein A [K03701]
* uvrB (MFLOJ_09580): UvrABC system protein B [K03702]
* uvrC (MFLOJ_11600): UvrABC system protein C [K03703]
* mfd (MFLOJ_46780): transcription-repair-coupling factor [K03723; EC 5.6.2.4]
* ercc3 (MFLOJ_44330): DNA helicase Ercc3 [K10843; EC 5.6.2.4]
